Target: PDE3B
Organism: Homo sapiens
Evidence: text mining, prediction, high-throughput screens or automatic expansion of pathway diagrams; not curated as such by hand
Identifier: Q13370
Protein name: cGMP-inhibited 3',5'-cyclic phosphodiesterase 3B

Text-mined or predicted regulation:
PRKCB (Protein kinase C beta type) acts on PDE3B [NetworKIN; PMID 17570479]
RPS6KA3 (Ribosomal protein S6 kinase alpha-3) acts on PDE3B [NetworKIN; PMID 17570479]
TBK1 (Serine/threonine-protein kinase TBK1) acts on PDE3B [REACH, Sparser; PMID 24368730]
PPARG (Peroxisome proliferator-activated receptor gamma) induces transcription of PDE3B [GEREDB; PMID 12729899]
RUNX1 (Runt-related transcription factor 1) regulates transcription of PDE3B [PAZAR, DoRothEA confidence D; PMID 20019798]
Transcription factors without a cited paper, each regulates transcription of PDE3B: CEBPA [ARACNe-GTEx, PAZAR, DoRothEA confidence D]; CTCF, E2F1, FOXA1, GATA3, HNF4A, STAT1 [PAZAR, DoRothEA confidence D]; E2F5, HOXB13 [ReMap, DoRothEA confidence D]; E2F6 [ENCODE-proximal]
Phosphorylation at Ser295 by AKT2 [REACH, Reactome, Sparser; PMID 32168372]
Phosphorylation at Ser296 by PRKCB [KEA; PMID 17570479]; RPS6KA3 [KEA; PMID 17570479]
Phosphorylation at Ser318 by TBK1 [REACH, Sparser; PMID 24368730]; IKBKE [REACH, Sparser; PMID 24368730]; RPS6KA3 [KEA; PMID 17570479]
Phosphorylation at Ser421 by RPS6KA3 [KEA; PMID 17570479]